A KEGG organism pathway
Organism: Camelus bactrianus (Bactrian camel) (Eukaryotes > Animals > Mammals > Artiodactyla)
Derived from the reference map by orthology, which does not show that the pathway is active here.

## Interactions and regulation (reference wiring, genes placed by orthology)
L-Glutamate activates GRM1 and GRIA1/GRIA2/GRIA3.
GRM1 activates GNAQ.
GNAQ activates PLCB3 group (PLCB3, PLCB2, PLCB4, PLCB1).
PLCB3 group activates Diacylglycerol and D-myo-Inositol 1,4,5-trisphosphate.
D-myo-Inositol 1,4,5-trisphosphate activates ITPR1/ITPR2/ITPR3.
Diacylglycerol activates PRKCA/PRKCB/PRKCG.
PRKCA/PRKCB/PRKCG has lost its interaction with TRPC3.
ATXN2/ATXN2L/ATXN3 activates ITPR1/ITPR2/ITPR3.
PDYN activates GRIN1 group (GRIN1, GRIN2A, GRIN2B, GRIN2C, GRIN3A, GRIN3B).
OMA1 activates OPA1.
PRKCA/PRKCB/PRKCG inhibits TRPC3.
SPTBN2 inhibits GRM1.
ATXN3 indirectly inhibits the complex of PSMA6 group (PSMA6, PSMA2, PSMA4, PSMA7, PSMA8, PSMA5, PSMA1, PSMA3, PSMB6, PSMB7, PSMB3, PSMB2, PSMB5, PSMB1, PSMB4) + PSMC2 group (PSMC2, PSMC1, PSMC4, PSMC6, PSMC3, PSMC5, PSMD2, PSMD1, PSMD3, PSMD9, PSMD12, PSMD11, PSMD6, PSMD7, PSMD13, PSMD4, PSMD14, PSMD8, ADRM1).
The complex of ERN1 + TRAF2 activates MAP3K5.
MAP3K5 activates MAPK9/MAPK8/MAPK10.
ATXN1/ATXN1L inhibits KAT5.
The complex of KAT5 + RORA has lost its interaction with ITPR1, ATP2A2/ATP2A3/ATP2A1, TRPC3, SLC1A6 and GRM1.
AMBRA1 activates BECN1/BECN2 by phosphorylation.
ATXN3 has lost its interaction with BECN1/BECN2.
PUM2/PUM1 has lost its interaction with ATXN1/ATXN1L.
MTOR inhibits ULK1/ULK2 by phosphorylation.
PIK3C3 activates 1-Phosphatidyl-1D-myo-inositol 3-phosphate.
1-Phosphatidyl-1D-myo-inositol 3-phosphate activates WIPI1/WIPI2.
ATG2A/ATG2B binds WIPI1/WIPI2.
TBPL2/TBPL1/TBP has lost its interaction with XBP1 and MYOD1.
TBPL2/TBPL1/TBP inhibits RBPJL/RBPJ, SP1, GTF2B and NFYA.
RELN activates VLDLR.
VLDLR binds DAB1.
DAB1 activates PIK3CA group (PIK3CA, PIK3CB, PIK3CD, PIK3R1, PIK3R3, PIK3R2).
PIK3CA group activates AKT2/AKT1/AKT3.

## Genes
PIK3C3 (105071659): LOW QUALITY PROTEIN: phosphatidylinositol 3-kinase catalytic subunit type 3 [K00914; EC 2.7.1.137]
PIK3CA (105063312): LOW QUALITY PROTEIN: phosphatidylinositol 4,5-bisphosphate 3-kinase catalytic subunit alpha isoform [K00922; EC 2.7.1.153]
PIK3CB (105066839): LOW QUALITY PROTEIN: phosphatidylinositol 4,5-bisphosphate 3-kinase catalytic subunit beta isoform [K00922; EC 2.7.1.153]
PIK3CD (105071167): LOW QUALITY PROTEIN: phosphatidylinositol 4,5-bisphosphate 3-kinase catalytic subunit delta isoform [K00922; EC 2.7.1.153]
PIK3R1 (105064416): phosphatidylinositol 3-kinase regulatory subunit alpha [K02649]
PIK3R3 (105065663): phosphatidylinositol 3-kinase regulatory subunit gamma [K02649]
PIK3R2 (105082679): phosphatidylinositol 3-kinase regulatory subunit beta [K02649]
PRKCA (105063941): protein kinase C alpha type [K02677; EC 2.7.11.13]
PSMA1 (105076610): proteasome subunit alpha type-1 [K02725; EC 3.4.25.1]
PSMA2 (105080548): proteasome subunit alpha type-2 [K02726; EC 3.4.25.1]
PSMA3 (105074620): proteasome subunit alpha type-3 [K02727; EC 3.4.25.1]
PSMA4 (105069153): proteasome subunit alpha type-4 [K02728; EC 3.4.25.1]
PSMA5 (105063643): proteasome subunit alpha type-5 isoform X1 [K02729; EC 3.4.25.1]
PSMA6 (105079151): proteasome subunit alpha type-6 [K02730; EC 3.4.25.1]
PSMA7 (105068483): proteasome subunit alpha type-7 [K02731; EC 3.4.25.1]
PSMA8 (105080146): proteasome subunit alpha type-7-like isoform X1 [K02731; EC 3.4.25.1]
PSMB1 (105077638): proteasome subunit beta type-1 [K02732; EC 3.4.25.1]
PSMB2 (105072826): proteasome subunit beta type-2 [K02734; EC 3.4.25.1]
PSMB3 (105073284): proteasome subunit beta type-3 [K02735; EC 3.4.25.1]
PSMB4 (105071713): proteasome subunit beta type-4 [K02736; EC 3.4.25.1]
PSMB5 (105068772): proteasome subunit beta type-5 [K02737; EC 3.4.25.1]
PSMB6 (105072083): proteasome subunit beta type-6 isoform X1 [K02738; EC 3.4.25.1]
PSMB7 (105069918): proteasome subunit beta type-7 [K02739; EC 3.4.25.1]
PSMD2 (105063360): 26S proteasome non-ATPase regulatory subunit 2 [K03028]
PSMD4 (105071719): 26S proteasome non-ATPase regulatory subunit 4 [K03029]
PSMD14 (105081946): 26S proteasome non-ATPase regulatory subunit 14 [K03030]
PSMD8 (105075594): 26S proteasome non-ATPase regulatory subunit 8 [K03031]
PSMD1 (105069823): 26S proteasome non-ATPase regulatory subunit 1 [K03032]
PSMD3 (105073251): 26S proteasome non-ATPase regulatory subunit 3 [K03033]
PSMD12 (105063945): 26S proteasome non-ATPase regulatory subunit 12 [K03035]
PSMD11 (105071608): 26S proteasome non-ATPase regulatory subunit 11 [K03036]
PSMD6 (105066572): 26S proteasome non-ATPase regulatory subunit 6 [K03037]
PSMD7 (105073378): LOW QUALITY PROTEIN: 26S proteasome non-ATPase regulatory subunit 7 [K03038]
PSMD13 (105064442): 26S proteasome non-ATPase regulatory subunit 13 [K03039]
PSMC2 (105062405): 26S protease regulatory subunit 7 [K03061]
PSMC1 (105079855): 26S protease regulatory subunit 4 [K03062]
PSMC4 (105062851): 26S protease regulatory subunit 6B [K03063]
PSMC6 (105074579): 26S protease regulatory subunit 10B isoform X1 [K03064]
PSMC3 (105076444): 26S protease regulatory subunit 6A [K03065]
PSMC5 (105069781): 26S protease regulatory subunit 8 [K03066]
TBPL2 (105074604): TATA box-binding protein-like protein 2 [K03120]
TBPL1 (105077245): TATA box-binding protein-like protein 1 [K03120]
TBP (105077637): LOW QUALITY PROTEIN: TATA-box-binding protein [K03120]
GTF2B (105075462): transcription initiation factor TFIIB [K03124]
TRAF2 (105068625): TNF receptor-associated factor 2 [K03173; EC 2.3.2.27]
CACNA1A (105068402): voltage-dependent P/Q-type calcium channel subunit alpha-1A [K04344]
MAP3K5 (105077264): mitogen-activated protein kinase kinase kinase 5 [K04426; EC 2.7.11.25]
MAPK9 (105062001): mitogen-activated protein kinase 9 isoform X1 [K04440; EC 2.7.11.24]
MAPK8 (105075609): mitogen-activated protein kinase 8 isoform X1 [K04440; EC 2.7.11.24]
MAPK10 (105077723): mitogen-activated protein kinase 10 isoform X1 [K04440; EC 2.7.11.24]
AKT2 (105062855): RAC-beta serine/threonine-protein kinase [K04456; EC 2.7.11.1]
AKT1 (105079975): RAC-alpha serine/threonine-protein kinase [K04456; EC 2.7.11.1]
AKT3 (105083596): RAC-gamma serine/threonine-protein kinase [K04456; EC 2.7.11.1]
GRM1 (105077300): metabotropic glutamate receptor 1 isoform X1 [K04603]
GNAQ (105067298): guanine nucleotide-binding protein G(q) subunit alpha [K04634]
SP1 (105076285): transcription factor Sp1 [K04684]
KCNC3 (105062773): potassium voltage-gated channel Shaw-related subfamily C member 3 [K04889]
KCND3 (105063694): potassium voltage-gated channel Shal-related subfamily D member 3 [K04893]
ITPR1 (105074761): LOW QUALITY PROTEIN: inositol 1,4,5-trisphosphate receptor type 1 [K04958]
ITPR2 (105062304): inositol 1,4,5-trisphosphate receptor type 2 isoform X1 [K04959]
ITPR3 (105064212): inositol 1,4,5-trisphosphate receptor type 3 [K04960]
TRPC3 (105067118): short transient receptor potential channel 3 isoform X1 [K04966]
GRIA1 (105080908): glutamate receptor 1 isoform X1 [K05197]
GRIA2 (105069377): glutamate receptor 2 isoform X1 [K05198]
GRIA3 (105075945): glutamate receptor 3 isoform X1 [K05199]
GRIN1 (105073396): glutamate receptor ionotropic, NMDA 1 [K05208]
GRIN2A (105073899): glutamate receptor ionotropic, NMDA 2A isoform X1 [K05209]
GRIN2B (105062245): glutamate receptor ionotropic, NMDA 2B [K05210]
GRIN2C (105065809): glutamate receptor ionotropic, NMDA 2C [K05211]
GRIN3A (105067410): glutamate receptor ionotropic, NMDA 3A [K05213]
GRIN3B (105078350): glutamate receptor ionotropic, NMDA 3B [K05214]
SLC1A6 (105074553): excitatory amino acid transporter 4 [K05617]
ATP2A2 (105080703): sarcoplasmic/endoplasmic reticulum calcium ATPase 2 [K05853; EC 7.2.2.10]
ATP2A3 (105080845): sarcoplasmic/endoplasmic reticulum calcium ATPase 3 [K05853; EC 7.2.2.10]
ATP2A1 (105082851): sarcoplasmic/endoplasmic reticulum calcium ATPase 1 isoform X1 [K05853; EC 7.2.2.10]
PLCB3 (105070632): 1-phosphatidylinositol 4,5-bisphosphate phosphodiesterase beta-3 [K05858; EC 3.1.4.11]
PLCB2 (105077045): 1-phosphatidylinositol 4,5-bisphosphate phosphodiesterase beta-2 [K05858; EC 3.1.4.11]
PLCB4 (105082996): 1-phosphatidylinositol 4,5-bisphosphate phosphodiesterase beta-4 [K05858; EC 3.1.4.11]
PLCB1 (105082997): 1-phosphatidylinositol 4,5-bisphosphate phosphodiesterase beta-1 isoform X1 [K05858; EC 3.1.4.11]
VDAC1 (105082119): LOW QUALITY PROTEIN: voltage-dependent anion-selective channel protein 1 [K05862]
SLC25A5 (105062990): ADP/ATP translocase 2 [K05863]
SLC25A31 (105067103): ADP/ATP translocase 4 [K05863]
SLC25A4 (105067679): ADP/ATP translocase 1 [K05863]
SLC25A6 (105079514): ADP/ATP translocase 3 [K05863]
RBPJL (105071908): recombining binding protein suppressor of hairless-like protein isoform X1 [K06053]
RBPJ (105075281): LOW QUALITY PROTEIN: recombining binding protein suppressor of hairless [K06053]
RELN (105062407): reelin isoform X1 [K06249; EC 3.4.21.-]
ADRM1 (105068481): proteasomal ubiquitin receptor ADRM1 [K06691]
PSMD9 (105080634): 26S proteasome non-ATPase regulatory subunit 9 [K06693]
MTOR (105070974): serine/threonine-protein kinase mTOR [K07203; EC 2.7.11.1]
NFYA (105083758): nuclear transcription factor Y subunit alpha isoform X1 [K08064]
ULK2 (105083976): serine/threonine-protein kinase ULK2 [K08269; EC 2.7.11.1]
ATG13 (105076463): autophagy-related protein 13 isoform X1 [K08331]
PIK3R4 (105073866): phosphoinositide 3-kinase regulatory subunit 4 [K08333; EC 2.7.11.1]
BECN1 (105080094): beclin-1 isoform X1 [K08334]
BECN2 (105083568): beclin-2-like [K08334]
RORA (105080511): nuclear receptor ROR-alpha [K08532]
105065989: cytochrome c [K08738]
CYCS (105079817): cytochrome c [K08738]
ERN1 (105063967): serine/threonine-protein kinase/endoribonuclease IRE1 [K08852; EC 2.7.11.1, 3.1.26.-]
AFG3L2 (105071443): AFG3 family protein [K08956; EC 3.4.24.-]
XBP1 (105066108): LOW QUALITY PROTEIN: X-box-binding protein 1 [K09027]
MYOD1 (105076589): myoblast determination protein 1 [K09064]
PPIF (105075337): peptidyl-prolyl cis-trans isomerase F, mitochondrial [K09565; EC 5.2.1.8]
KAT5 (105070690): histone acetyltransferase KAT5 isoform X1 [K11304; EC 2.3.1.48]
ATXN3 (105079869): ataxin-3 [K11863; EC 3.4.22.-]
NOP56 (105083050): nucleolar protein 56 [K14564]
VDAC2 (105075349): voltage-dependent anion-selective channel protein 2 [K15040]
VDAC3 (105071214): voltage-dependent anion-selective channel protein 3 [K15041]
PDYN (105083054): proenkephalin-B [K15840]
OPA1 (105072363): LOW QUALITY PROTEIN: dynamin-like 120 kDa protein, mitochondrial [K17079; EC 3.6.5.5]
RB1CC1 (105081496): LOW QUALITY PROTEIN: RB1-inducible coiled-coil protein 1 [K17589]
TWNK (105081735): twinkle protein, mitochondrial [K17680; EC 5.6.2.3]
ATG14 (105074603): LOW QUALITY PROTEIN: beclin 1-associated autophagy-related key regulator [K17889]
ATG2A (105070654): autophagy-related protein 2 homolog A [K17906]
ATG2B (105079912): autophagy-related protein 2 homolog B [K17906]
WIPI1 (105063930): WD repeat domain phosphoinositide-interacting protein 1 [K17908]
WIPI2 (105077502): WD repeat domain phosphoinositide-interacting protein 2 [K17908]
PUM2 (105062951): pumilio RNA-binding family [K17943]
PUM1 (105066790): pumilio RNA-binding family [K17943]
AMBRA1 (105076466): LOW QUALITY PROTEIN: activating molecule in BECN1-regulated autophagy protein 1 [K17985]
ATXN10 (105073183): ataxin-10 [K19323]
BEAN1 (105074793): protein BEAN1 [K19324]
PRKCB (105073669): LOW QUALITY PROTEIN: protein kinase C beta type [K19662; EC 2.7.11.13]
PRKCG (105074322): protein kinase C gamma type [K19663; EC 2.7.11.13]
ATG101 (105076252): autophagy-related protein 101 isoform X1 [K19730]
VLDLR (105079204): very low-density lipoprotein receptor [K20053]
DAB1 (105071670): disabled homolog 1 isoform X1 [K20054]
CIC (105062454): protein capicua homolog isoform X1 [K20225]
MCU (105075383): calcium uniporter protein, mitochondrial [K20858]
NRBF2 (105071293): nuclear receptor-binding factor 2 isoform X1 [K21246]
ULK1 (105063754): LOW QUALITY PROTEIN: serine/threonine-protein kinase ULK1 [K21357; EC 2.7.11.1]
OMA1 (105071672): metalloendopeptidase OMA1, mitochondrial [K23010; EC 3.4.24.-]
ATXN1 (105061596): ataxin-1 [K23616]
ATXN1L (105073748): ataxin-1 [K23616]
ATXN2 (105080602): ataxin-2 [K23625]
ATXN2L (105082848): ataxin-2 [K23625]
FGF14 (105071354): fibroblast growth factor 14 isoform X1 [K23920]
SPTBN2 (105070314): spectrin beta, non-erythrocytic 2 [K23932]

The pathway described above: Spinocerebellar ataxia - Camelus bactrianus (Bactrian camel)
KEGG pathway cbai05017
Class: Human Diseases > Neurodegenerative disease
